Glycine biosynthesis in Nocardioides ginsengisegetis

Class: Amino-acid biosynthesis. Proteins placed by automatic annotation (unreviewed entries).

Sub-pathway: glycine from L-serine
Step 1 of 1: glycine hydroxymethyltransferase (EC 2.1.2.1). Genes: glyA (FB382_001288, A0A7W3IYJ9)
  (6R)-5,10-methylene-5,6,7,8-tetrahydrofolate + glycine + H2O = (6S)-5,6,7,8-tetrahydrofolate + L-serine [RHEA:15481]
